Lysine biosynthesis in Pigmentiphaga H8

Genome GCF_003854895.1 (Betaproteobacteria); 10 of 12 orthologous groups present.

- MetL1, Aspartate kinase (COG0527; EC 2.7.2.4): EGT29_RS09760 (WP_124688841.1, 419 aa)
- Asd, Aspartate-semialdehyde dehydrogenase (COG0136; EC 1.2.1.11): EGT29_RS16030 (WP_124689919.1, 375 aa)
- DapA, 4-hydroxy-tetrahydrodipicolinate synthase (COG0329; EC 4.3.3.7): EGT29_RS06070 (WP_124688169.1, 338 aa), EGT29_RS06540 (WP_124688258.1, 307 aa), EGT29_RS09305 (WP_124688758.1, 299 aa), EGT29_RS11310 (WP_124689087.1, 312 aa), EGT29_RS16260 (WP_124689959.1, 297 aa), EGT29_RS19965 (WP_124690609.1, 302 aa), EGT29_RS20075 (WP_124690627.1, 311 aa), EGT29_RS25075 (WP_124691547.1, 342 aa), EGT29_RS25585 (WP_124691635.1, 291 aa), EGT29_RS27175 (WP_124691928.1, 303 aa)
- DapB, 4-hydroxy-tetrahydrodipicolinate reductase (COG0289; EC 1.17.1.8): EGT29_RS17670 (WP_124692419.1, 269 aa)
- DapD, Tetrahydrodipicolinate N-succinyltransferase (COG2171; EC 2.3.1.117): EGT29_RS15555 (WP_124689834.1, 276 aa)
- AbgB, N-acetyldiaminopimelate deacetylase (COG1473; EC 3.5.1.47): EGT29_RS02150 (WP_124692185.1, 397 aa), EGT29_RS04445 (WP_124687885.1, 401 aa), EGT29_RS19310 (WP_238160109.1, 384 aa), EGT29_RS23460 (WP_124692490.1, 397 aa), EGT29_RS23565 (WP_161567932.1, 389 aa)
- DapF, Diaminopimelate epimerase (COG0253; EC 5.1.1.7): EGT29_RS25250 (WP_124691575.1, 291 aa)
- LysA, Diaminopimelate decarboxylase (COG0019; EC 4.1.1.20): EGT29_RS03490 (WP_124687711.1, 430 aa)
- ARO8, 2-aminoadipate aminotransferase (COG1167; EC 2.6.1.39): EGT29_RS06795 (WP_124688303.1, 430 aa), EGT29_RS06825 (WP_124688309.1, 463 aa), EGT29_RS15295 (WP_124692374.1, 477 aa), EGT29_RS24270 (WP_124691396.1, 430 aa), EGT29_RS24290 (WP_161567952.1, 478 aa)
- LysX, LysW-2-aminoadipate ligase (COG0189; EC 6.3.2.43): EGT29_RS26290 (WP_124691765.1, 325 aa)
Not found in this genome: Lys2b (COG3320), Saccharopine reductase (COG1748)
